Pathway: Lipoic acid metabolism - Drosophila ananassae
KEGG pathway dan00785
Organism: Drosophila ananassae (Eukaryotes > Animals > Insects > Diptera)
Derived from the reference map by orthology, which does not show that the pathway is active here.
Class: Metabolism > Metabolism of cofactors and vitamins

Pyruvate oxidation, pyruvate => acetyl-CoA (module M00307, complete in this genome)
(1) Pyruvate + Thiamin diphosphate => 2-(alpha-Hydroxyethyl)thiamine diphosphate. Pyruvate + Thiamin diphosphate <=> 2-(alpha-Hydroxyethyl)thiamine diphosphate + CO2 (R00014, EC 1.2.4.1). Catalysed by pyruvate dehydrogenase E1 component subunit alpha: 6497869, Pdha (6504938), 6504939; pyruvate dehydrogenase E1 component subunit beta: Pdhb (6505929).
(2) 2-(alpha-Hydroxyethyl)thiamine diphosphate + Enzyme N6-(lipoyl)lysine <=> [Dihydrolipoyllysine-residue acetyltransferase] S-acetyldihydrolipoyllysine + Thiamin diphosphate (R03270, EC 1.2.4.1). Catalysed by pyruvate dehydrogenase E1 component subunit alpha: 6497869, Pdha, 6504939; pyruvate dehydrogenase E1 component subunit beta: Pdhb.
(3) [Dihydrolipoyllysine-residue acetyltransferase] S-acetyldihydrolipoyllysine => Acetyl-CoA + Enzyme N6-(dihydrolipoyl)lysine. Acetyl-CoA + Enzyme N6-(dihydrolipoyl)lysine <=> CoA + [Dihydrolipoyllysine-residue acetyltransferase] S-acetyldihydrolipoyllysine (R02569, EC 2.3.1.12). Catalysed by pyruvate dehydrogenase E2 component (dihydrolipoyllysine-residue acetyltransferase): muc (6498664).
- Alternative to steps 1-3: Pyruvate => Acetyl-CoA. Pyruvate + CoA + NAD+ <=> Acetyl-CoA + CO2 + NADH + H+ (R00209, EC 1.2.1.104). Catalysed by pyruvate dehydrogenase E1 component subunit alpha: 6497869, Pdha, 6504939; pyruvate dehydrogenase E1 component subunit beta: Pdhb; dihydrolipoyl dehydrogenase: 6507206; pyruvate dehydrogenase E2 component (dihydrolipoyllysine-residue acetyltransferase): muc.
(4) Enzyme N6-(dihydrolipoyl)lysine <=> Enzyme N6-(lipoyl)lysine. Enzyme N6-(dihydrolipoyl)lysine + NAD+ <=> Enzyme N6-(lipoyl)lysine + NADH + H+ (R07618, EC 1.8.1.4). Catalysed by dihydrolipoyl dehydrogenase: 6507206.

Glycine cleavage system (module M00621, complete in this genome)
(1) Glycine + Lipoylprotein <=> [Protein]-S8-aminomethyldihydrolipoyllysine + CO2 (R03425, EC 1.4.4.2). Catalysed by glycine cleavage system P protein (glycine dehydrogenase): 6500242.
(2) [Protein]-S8-aminomethyldihydrolipoyllysine + Tetrahydrofolate <=> Dihydrolipoylprotein + 5,10-Methylenetetrahydrofolate + Ammonia (R04125, EC 2.1.2.10). Catalysed by glycine cleavage system T protein (aminomethyltransferase): 6498623.
(3) Dihydrolipoylprotein <=> Lipoylprotein. Dihydrolipoylprotein + NAD+ <=> Lipoylprotein + NADH + H+ (R03815, EC 1.8.1.4). Catalysed by dihydrolipoyl dehydrogenase: 6507206.
(4) From the substrate of step 2: Glycine + Tetrahydrofolate => Ammonia + 5,10-Methylenetetrahydrofolate. Glycine + Tetrahydrofolate + NAD+ <=> 5,10-Methylenetetrahydrofolate + Ammonia + CO2 + NADH + H+ (R01221, EC 1.4.1.27). Catalysed by glycine cleavage system P protein (glycine dehydrogenase): 6500242; dihydrolipoyl dehydrogenase: 6507206; glycine cleavage system T protein (aminomethyltransferase): 6498623; glycine cleavage system H protein: ppl (6493048).

Lipoic acid biosynthesis, animals and bacteria, octanoyl-ACP => dihydrolipoyl-H => dihydrolipoyl-E2 (module M00883, complete in this genome)
(1) Octanoyl-[acp] => [Glycine cleavage system H]-N6-octanoyl-L-lysine. Octanoyl-[acp] + Glycine cleavage system H <=> [Glycine cleavage system H]-N6-octanoyl-L-lysine + Acyl-carrier protein (R12428, EC 2.3.1.181). Catalysed by lipoyl(octanoyl) transferase 2: Lipt2 (6499601).
(2) [Glycine cleavage system H]-N6-octanoyl-L-lysine => Dihydrolipoylprotein. [Glycine cleavage system H]-N6-octanoyl-L-lysine + [Fe-S] cluster scaffold protein carrying a [4Fe-4S]2+ cluster + 2 S-Adenosyl-L-methionine + 2 Reduced [2Fe-2S] ferredoxin + 8 H+ <=> Dihydrolipoylprotein + [Fe-S] cluster scaffold protein + 2 Hydrogen sulfide + 4 Fe2+ + 2 L-Methionine + 2 5'-Deoxyadenosine + 2 Oxidized [2Fe-2S] ferredoxin (R12424, EC 2.8.1.8). Catalysed by lipoyl synthase: Las (6506768).
(3) Dihydrolipoylprotein => Enzyme N6-(dihydrolipoyl)lysine. Dihydrolipoylprotein + Lipoyl-carrier protein E2 <=> Glycine cleavage system H + Enzyme N6-(dihydrolipoyl)lysine (R12432, EC 2.3.1.204). Catalysed by lipoyltransferase 1: Lipt1 (6495037).

Lipoic acid biosynthesis, plants and bacteria, octanoyl-ACP => dihydrolipoyl-E2/H (module M00881, partly present)
(1) Octanoyl-[acp] => [Lipoyl-carrier protein E2]-N6-octanoyl-L-lysine. Octanoyl-[acp] + Lipoyl-carrier protein E2 <=> [Lipoyl-carrier protein E2]-N6-octanoyl-L-lysine + Acyl-carrier protein (R12427, EC 2.3.1.181). Catalysed by lipoyltransferase 1: Lipt1.
(2) [Lipoyl-carrier protein E2]-N6-octanoyl-L-lysine => Enzyme N6-(dihydrolipoyl)lysine. [Lipoyl-carrier protein E2]-N6-octanoyl-L-lysine + [Fe-S] cluster scaffold protein carrying a [4Fe-4S]2+ cluster + 2 S-Adenosyl-L-methionine + 2 Reduced [2Fe-2S] ferredoxin + 8 H+ <=> Enzyme N6-(dihydrolipoyl)lysine + [Fe-S] cluster scaffold protein + 2 Hydrogen sulfide + 4 Fe2+ + 2 L-Methionine + 2 5'-Deoxyadenosine + 2 Oxidized [2Fe-2S] ferredoxin (R12423, EC 2.8.1.8). Catalysed by lipoyl synthase: Las.
(3) From the substrate of step 1: Octanoyl-[acp] => [Glycine cleavage system H]-N6-octanoyl-L-lysine. Reaction R12428 (Lipt2), as in step 1 of module M00883.
(4) [Glycine cleavage system H]-N6-octanoyl-L-lysine => Dihydrolipoylprotein. Reaction R12424 (Las), as in step 2 of module M00883.

Further reactions
- Links Enzyme N6-(dihydrolipoyl)lysine + 2-Methylpropanoyl-CoA and [Dihydrolipoyllysine-residue (2-methylpropanoyl)transferase] S-(2-methylpropanoyl)dihydrolipoyllysine. 2-Methylpropanoyl-CoA + Enzyme N6-(dihydrolipoyl)lysine <=> CoA + [Dihydrolipoyllysine-residue (2-methylpropanoyl)transferase] S-(2-methylpropanoyl)dihydrolipoyllysine (R02662, EC 2.3.1.168). Catalysed by 2-oxoisovalerate dehydrogenase E2 component (dihydrolipoyl transacylase): Dbct (6503905).
- Links Enzyme N6-(dihydrolipoyl)lysine + (S)-2-Methylbutanoyl-CoA and [Dihydrolipoyllysine-residue (2-methylpropanoyl)transferase] S-(2-methylbutanoyl)dihydrolipoyllysine. (S)-2-Methylbutanoyl-CoA + Enzyme N6-(dihydrolipoyl)lysine <=> CoA + [Dihydrolipoyllysine-residue (2-methylpropanoyl)transferase] S-(2-methylbutanoyl)dihydrolipoyllysine (R03174, EC 2.3.1.168). Catalysed by 2-oxoisovalerate dehydrogenase E2 component (dihydrolipoyl transacylase): Dbct.
- Links Enzyme N6-(dihydrolipoyl)lysine + 3-Methylbutanoyl-CoA and [Dihydrolipoyllysine-residue (2-methylpropanoyl)transferase] S-(3-methylbutanoyl)dihydrolipoyllysine. 3-Methylbutanoyl-CoA + Enzyme N6-(dihydrolipoyl)lysine <=> CoA + [Dihydrolipoyllysine-residue (2-methylpropanoyl)transferase] S-(3-methylbutanoyl)dihydrolipoyllysine (R04097, EC 2.3.1.168). Catalysed by 2-oxoisovalerate dehydrogenase E2 component (dihydrolipoyl transacylase): Dbct.
- 2-Oxoglutarate + Thiamin diphosphate => 3-Carboxy-1-hydroxypropyl-ThPP. 2-Oxoglutarate + Thiamin diphosphate <=> 3-Carboxy-1-hydroxypropyl-ThPP + CO2 (R00621, EC 1.2.4.2). Catalysed by 2-oxoglutarate dehydrogenase E1 component: 6493293, Nc73EF (6506582).
- 3-Carboxy-1-hydroxypropyl-ThPP + Enzyme N6-(lipoyl)lysine <=> [Dihydrolipoyllysine-residue succinyltransferase] S-succinyldihydrolipoyllysine + Thiamin diphosphate (R03316, EC 1.2.4.2). Catalysed by 2-oxoglutarate dehydrogenase E1 component: 6493293, Nc73EF.
- Links Thiamin diphosphate + 3-Methyl-2-oxobutanoic acid and 2-Methyl-1-hydroxypropyl-ThPP. 3-Methyl-2-oxobutanoic acid + Thiamin diphosphate <=> 2-Methyl-1-hydroxypropyl-ThPP + CO2 (R07599, EC 1.2.4.4). Catalysed by 2-oxoisovalerate dehydrogenase E1 component subunit alpha: BckdhA (6501250); 2-oxoisovalerate dehydrogenase E1 component subunit beta: BckdhB (6498492).
- Links 2-Methyl-1-hydroxypropyl-ThPP + Enzyme N6-(lipoyl)lysine and Thiamin diphosphate + [Dihydrolipoyllysine-residue (2-methylpropanoyl)transferase] S-(2-methylpropanoyl)dihydrolipoyllysine. 2-Methyl-1-hydroxypropyl-ThPP + Enzyme N6-(lipoyl)lysine <=> [Dihydrolipoyllysine-residue (2-methylpropanoyl)transferase] S-(2-methylpropanoyl)dihydrolipoyllysine + Thiamin diphosphate (R07600, EC 1.2.4.4). Catalysed by 2-oxoisovalerate dehydrogenase E1 component subunit alpha: BckdhA; 2-oxoisovalerate dehydrogenase E1 component subunit beta: BckdhB.
- Links Thiamin diphosphate + 4-Methyl-2-oxopentanoate and 3-Methyl-1-hydroxybutyl-ThPP. 4-Methyl-2-oxopentanoate + Thiamin diphosphate <=> 3-Methyl-1-hydroxybutyl-ThPP + CO2 (R07601, EC 1.2.4.4). Catalysed by 2-oxoisovalerate dehydrogenase E1 component subunit alpha: BckdhA; 2-oxoisovalerate dehydrogenase E1 component subunit beta: BckdhB.
- Links 3-Methyl-1-hydroxybutyl-ThPP + Enzyme N6-(lipoyl)lysine and Thiamin diphosphate + [Dihydrolipoyllysine-residue (2-methylpropanoyl)transferase] S-(3-methylbutanoyl)dihydrolipoyllysine. 3-Methyl-1-hydroxybutyl-ThPP + Enzyme N6-(lipoyl)lysine <=> [Dihydrolipoyllysine-residue (2-methylpropanoyl)transferase] S-(3-methylbutanoyl)dihydrolipoyllysine + Thiamin diphosphate (R07602, EC 1.2.4.4). Catalysed by 2-oxoisovalerate dehydrogenase E1 component subunit alpha: BckdhA; 2-oxoisovalerate dehydrogenase E1 component subunit beta: BckdhB.
- Links Thiamin diphosphate + (S)-3-Methyl-2-oxopentanoic acid and 2-Methyl-1-hydroxybutyl-ThPP. (S)-3-Methyl-2-oxopentanoic acid + Thiamin diphosphate <=> 2-Methyl-1-hydroxybutyl-ThPP + CO2 (R07603, EC 1.2.4.4). Catalysed by 2-oxoisovalerate dehydrogenase E1 component subunit alpha: BckdhA; 2-oxoisovalerate dehydrogenase E1 component subunit beta: BckdhB.
- Links 2-Methyl-1-hydroxybutyl-ThPP + Enzyme N6-(lipoyl)lysine and Thiamin diphosphate + [Dihydrolipoyllysine-residue (2-methylpropanoyl)transferase] S-(2-methylbutanoyl)dihydrolipoyllysine. 2-Methyl-1-hydroxybutyl-ThPP + Enzyme N6-(lipoyl)lysine <=> [Dihydrolipoyllysine-residue (2-methylpropanoyl)transferase] S-(2-methylbutanoyl)dihydrolipoyllysine + Thiamin diphosphate (R07604, EC 1.2.4.4). Catalysed by 2-oxoisovalerate dehydrogenase E1 component subunit alpha: BckdhA; 2-oxoisovalerate dehydrogenase E1 component subunit beta: BckdhB.
- Thiamin diphosphate + 2-Oxoadipate => 4-Carboxy-1-hydroxybutyryl-ThPP. 2-Oxoadipate + Thiamin diphosphate <=> 4-Carboxy-1-hydroxybutyryl-ThPP + CO2 (R13166, EC 1.2.4.-). Catalysed by 2-oxoadipate dehydrogenase E1 component: 6501192.
- 4-Carboxy-1-hydroxybutyryl-ThPP + Enzyme N6-(lipoyl)lysine <=> [Dihydrolipoyllysine-residue succinyltransferase] S-glutaryldihydrolipoyllysine + Thiamin diphosphate (R13167, EC 1.2.4.-). Catalysed by 2-oxoadipate dehydrogenase E1 component: 6501192.
- [Dihydrolipoyllysine-residue succinyltransferase] S-glutaryldihydrolipoyllysine => Enzyme N6-(dihydrolipoyl)lysine + Glutaryl-CoA. Glutaryl-CoA + Enzyme N6-(dihydrolipoyl)lysine <=> CoA + [Dihydrolipoyllysine-residue succinyltransferase] S-glutaryldihydrolipoyllysine (R02571, EC 2.3.1.61). Catalysed by 2-oxoglutarate dehydrogenase E2 component (dihydrolipoamide succinyltransferase): 6499648.
- [Dihydrolipoyllysine-residue succinyltransferase] S-succinyldihydrolipoyllysine => Succinyl-CoA + Enzyme N6-(dihydrolipoyl)lysine. Succinyl-CoA + Enzyme N6-(dihydrolipoyl)lysine <=> CoA + [Dihydrolipoyllysine-residue succinyltransferase] S-succinyldihydrolipoyllysine (R02570, EC 2.3.1.61). Catalysed by 2-oxoglutarate dehydrogenase E2 component (dihydrolipoamide succinyltransferase): 6499648.
- Lipoyl-AMP => Enzyme N6-(lipoyl)lysine. Lipoyl-AMP + Lipoyl-carrier protein E2 <=> Enzyme N6-(lipoyl)lysine + AMP (R12450). Catalysed by lipoyltransferase 1: Lipt1.

Modules complete in this genome
- Glycine cleavage system (M00621)
- Pyruvate oxidation, pyruvate => acetyl-CoA (M00307)
- Lipoic acid biosynthesis, eukaryotes, octanoyl-ACP => dihydrolipoyl-H (M00882)
- Lipoic acid biosynthesis, animals and bacteria, octanoyl-ACP => dihydrolipoyl-H => dihydrolipoyl-E2 (M00883)
